A KEGG organism pathway
Organism: Mucilaginibacter geliditolerans (Prokaryotes > Bacteria > Bacteroidota > Mucilaginibacter)
Derived from the reference map by orthology, which does not show that the pathway is active here.
Only part of this genome's gene assignments is listed here.

[Reactions]
2-Oxoadipate => Glutaryl-CoA. 2-Oxoadipate + CoA + NAD+ <=> Glutaryl-CoA + CO2 + NADH + H+ (R01933, EC 1.2.1.-). Catalysed by dihydrolipoyl dehydrogenase: lpdA (HDF18_08640), lpdA (HDF18_23415).

Name of this pathway: Tryptophan metabolism - Mucilaginibacter geliditolerans
KEGG pathway mgei00380
Class: Metabolism > Amino acid metabolism
